Clade-specific metabolism > Brassicaceae > glucosinolate degradation > nitrilase
Allium sativum, MapMan bin assignment (PLAZA 5.0)

Identifier: 30.1.2.5
Parent bin: Clade-specific metabolism > Brassicaceae > glucosinolate degradation

Genes assigned to this bin (1):
- Asa1G02252
